Organism: Thermococcus indicus. Proteins placed by automatic annotation (unreviewed entries).

Sub-pathway: S-adenosyl-L-methionine from L-methionine
Step 1 of 1: methionine adenosyltransferase (EC 2.5.1.6). Genes: mat (FH039_06155, A0A4Y5SM52)
  L-methionine + ATP + H2O = S-adenosyl-L-methionine + phosphate + diphosphate [RHEA:21080]

Pathway: S-adenosyl-L-methionine biosynthesis (amino-acid biosynthesis) in Thermococcus indicus.
